Menaquinone biosynthesis in Rubrobacter marinus

Class: Quinol/quinone metabolism. Proteins placed by automatic annotation (unreviewed entries).

Sub-pathway: menaquinol from 1,4-dihydroxy-2-naphthoate
Step 2 of 2: demethylmenaquinone methyltransferase (EC 2.1.1.163). Genes: menG (GBA65_06800, A0A6G8PVN8)
  a 2-demethylmenaquinol + S-adenosyl-L-methionine = a menaquinol + S-adenosyl-L-homocysteine + H(+) [RHEA:42640]

Not placed at a step:
Member: o-succinylbenzoate synthase (EC 4.2.1.113). Genes: menC (GBA65_16945, A0A6G8Q0D4)
  (1R,6R)-6-hydroxy-2-succinyl-cyclohexa-2,4-diene-1-carboxylate = 2-succinylbenzoate + H2O [RHEA:10196]
Member: isochorismate synthase (EC 5.4.4.2). Genes: menF (GBA65_16925, A0A6G8Q0T2)
  chorismate = isochorismate [RHEA:18985]
Member: 2-succinyl-5-enolpyruvyl-6-hydroxy-3-cyclohexene-1-carboxylic-acid synthase (EC 2.2.1.9). Genes: menD (GBA65_16930, A0A6G8Q0H1)
  isochorismate + 2-oxoglutarate + H(+) = 5-enolpyruvoyl-6-hydroxy-2-succinyl-cyclohex-3-ene-1-carboxylate + CO2 [RHEA:25593]
Member: 2-succinyl-6-hydroxy-2,4-cyclohexadiene-1-carboxylate synthase (EC 4.2.99.20). Genes: menH (GBA65_16935, A0A6G8Q0B9)
  5-enolpyruvoyl-6-hydroxy-2-succinyl-cyclohex-3-ene-1-carboxylate = (1R,6R)-6-hydroxy-2-succinyl-cyclohexa-2,4-diene-1-carboxylate + pyruvate [RHEA:25597]
Member: 1,4-dihydroxy-2-naphthoyl-CoA synthase (EC 4.1.3.36). Genes: menB (GBA65_16940, A0A6G8Q0H5)
  2-succinylbenzoyl-CoA + H(+) = 1,4-dihydroxy-2-naphthoyl-CoA + H2O [RHEA:26562]
Member: chorismate dehydratase (EC 4.2.1.151). Genes: mqnA (GBA65_06810, A0A6G8PVN4)
  chorismate = 3-[(1-carboxyvinyl)-oxy]benzoate + H2O [RHEA:40051]
